Protein translocation > nucleus > nucleocytoplasmic transport > Ran-activation accessory protein (RanBP1)
Schrenkiella parvula, MapMan bin assignment (PLAZA 5.0)

Identifier: 23.5.1.5
Parent bin: Protein translocation > nucleus > nucleocytoplasmic transport

Genes assigned to this bin (3):
- Sp1g05900
- Sp6g20290
- Sp4g12620
